A KEGG organism pathway
Organism: Methylocaldum marinum (Prokaryotes > Bacteria > other Gammaproteobacteria > Methylocaldum)
Genes are placed on KEGG's reference pathway by orthology. The organism may not use every step.

## Reaction sequence 1
1) Tetrahydrofolate <=> 5,10-Methylenetetrahydrofolate. 5,10-Methylenetetrahydrofolate + Glycine + H2O <=> Tetrahydrofolate + L-Serine (R00945, EC 2.1.2.1). Catalysed by glycine hydroxymethyltransferase: sS8_0137.
2) 5,10-Methylenetetrahydrofolate <=> 5,10-Methenyltetrahydrofolate. 5,10-Methylenetetrahydrofolate + NADP+ <=> 5,10-Methenyltetrahydrofolate + NADPH (R01220, EC 1.5.1.5). Catalysed by methylenetetrahydrofolate/methylenetetrahydromethanopterin dehydrogenase (NADP+): sS8_1023.
3) 5,10-Methenyltetrahydrofolate <=> 10-Formyltetrahydrofolate. 5,10-Methenyltetrahydrofolate + H2O <=> 10-Formyltetrahydrofolate + H+ (R01655, EC 3.5.4.9). Catalysed by methenyltetrahydrofolate cyclohydrolase: sS8_1022.
4) 10-Formyltetrahydrofolate <=> Tetrahydrofolate. Tetrahydrofolate + Formate + ATP <=> ADP + Orthophosphate + 10-Formyltetrahydrofolate (R00943, EC 6.3.4.3). Catalysed by formate--tetrahydrofolate ligase: sS8_5638.

## Further reactions
- S-Adenosyl-L-homocysteine => L-Homocysteine. S-Adenosyl-L-homocysteine + H2O <=> Adenosine + L-Homocysteine (R00192, EC 3.13.2.1). Catalysed by adenosylhomocysteinase: sS8_3783.
- 5-Methyltetrahydrofolate <=> Tetrahydrofolate. 5-Methyltetrahydrofolate + L-Homocysteine <=> Tetrahydrofolate + L-Methionine (R00946, EC 2.1.1.13). Catalysed by 5-methyltetrahydrofolate--homocysteine methyltransferase: sS8_0403.
- Tetrahydrofolate <=> 5,10-Methylenetetrahydrofolate. [Protein]-S8-aminomethyldihydrolipoyllysine + Tetrahydrofolate <=> Dihydrolipoylprotein + 5,10-Methylenetetrahydrofolate + Ammonia (R04125, EC 2.1.2.10). Catalysed by glycine cleavage system T protein (aminomethyltransferase): sS8_4385.
- 5,10-Methylenetetrahydrofolate <=> Dihydrofolate. dUMP + 5,10-Methylenetetrahydrofolate <=> Dihydrofolate + dTMP (R02101, EC 2.1.1.45). Catalysed by thymidylate synthase: sS8_3762.
- Dihydrofolate <=> Tetrahydrofolate. Tetrahydrofolate + NAD+ <=> Dihydrofolate + NADH + H+ (R00936, EC 1.5.1.3). Catalysed by dihydrofolate reductase: sS8_3765.
- Dihydrofolate <=> Tetrahydrofolate. Tetrahydrofolate + NADP+ <=> Dihydrofolate + NADPH + H+ (R00939, EC 1.5.1.3). Catalysed by dihydrofolate reductase: sS8_3765.
- 5,10-Methylenetetrahydrofolate => 5-Methyltetrahydrofolate. 5-Methyltetrahydrofolate + NAD+ <=> 5,10-Methylenetetrahydrofolate + NADH + H+ (R07168, EC 1.5.1.54). Catalysed by methylenetetrahydrofolate reductase (NADH): sS8_3782.
- 5,10-Methenyltetrahydrofolate => Folinic acid. Folinic acid <=> 5,10-Methenyltetrahydrofolate + H2O (R02300, EC 2.1.2.10). Catalysed by glycine cleavage system T protein (aminomethyltransferase): sS8_4385.
- 10-Formyltetrahydrofolate <=> Tetrahydrofolate. 10-Formyltetrahydrofolate + 1-(5'-Phosphoribosyl)-5-amino-4-imidazolecarboxamide <=> Tetrahydrofolate + 1-(5'-Phosphoribosyl)-5-formamido-4-imidazolecarboxamide (R04560, EC 2.1.2.3). Catalysed by phosphoribosylaminoimidazolecarboxamide formyltransferase / IMP cyclohydrolase: sS8_4393.
- Folate => Tetrahydrofolate. Tetrahydrofolate + 2 NAD+ <=> Folate + 2 NADH + 2 H+ (R00937, EC 1.5.1.3). Catalysed by dihydrofolate reductase: sS8_3765.
- Folate => Tetrahydrofolate. Tetrahydrofolate + 2 NADP+ <=> Folate + 2 NADPH + 2 H+ (R00940, EC 1.5.1.3). Catalysed by dihydrofolate reductase: sS8_3765.
- Folate <=> Dihydrofolate. Dihydrofolate + NAD+ <=> Folate + NADH + H+ (R02235, EC 1.5.1.3). Catalysed by dihydrofolate reductase: sS8_3765.
- Folate <=> Dihydrofolate. Dihydrofolate + NADP+ <=> Folate + NADPH + H+ (R02236, EC 1.5.1.3). Catalysed by dihydrofolate reductase: sS8_3765.

## Other genes on the map
- sS8_3544: glycine cleavage system P protein (glycine dehydrogenase) subunit 1 [K00282; EC 1.4.4.2]
- sS8_3543: glycine cleavage system P protein (glycine dehydrogenase) subunit 2 [K00283; EC 1.4.4.2]
- sS8_5310: dihydrolipoyl dehydrogenase [K00382; EC 1.8.1.4]
- sS8_3545: glycine cleavage system H protein [K02437]

The pathway described above: One carbon pool by folate - Methylocaldum marinum
KEGG pathway mmai00670
Class: Metabolism > Metabolism of cofactors and vitamins

## Modules complete in this genome
- Tetrahydrofolate biosynthesis, GTP => THF (M00126)
- C1-unit interconversion, prokaryotes (M00140)
- Glycine cleavage system (M00621)
